Glycosaminoglycan degradation
Equus caballus pathway, WikiPathways WP4815
This pathway was inferred from Homo sapiens pathway WP4815.gpml (WP4815_r141835) with a 91.0% conversion rate.
Classified as: mucopolysaccharidosis type IIIB; mucopolysaccharidosis VI; mucopolysaccharidosis Ih; mucopolysaccharidosis II; mucopolysaccharidosis III; mucopolysaccharidosis IV; mucopolysaccharidosis I; classic metabolic pathway; mucopolysaccharidosis; glycosaminoglycan degradation pathway

Taken from KEGG: Glycosaminoglycan degradation - Homo sapiens (human).

Some genes such as NAGZ could not be found, these have been left on the diagram as unannotated GeneProducts.

Linked with a dotted arrow to the GeneProduct nodes are diseases caused by mutation in the respective gene.

Interactions:
- Heparan sulfate biosynthesis -> Heparan sulfate (dashed line)
- Heparan sulfate => (GlcA)2 (GlcN)1 (GlcNAc)1 (LIdoA)1 (S)4 (catalysed by (HPSE, HPSE2))
- (GlcA)2 (GlcN)1 (GlcNAc)1 (LIdoA)1 (S)4 => (GlcA)2 (GlcN)1 (GlcNAc)1 (LIdoA)1 (S)3 (catalysed by IDS)
- (GlcA)2 (GlcN)1 (GlcNAc)1 (LIdoA)1 (S)3 => (GlcA)2 (GlcN)1 (GlcNAc)1 (S)3 (catalysed by IDUA)
- (GlcA)2 (GlcN)1 (GlcNAc)1 (S)3 => (GlcA)2 (GlcN)1 (GlcNAc)1 (S)2 (catalysed by SGSH)
- (GlcA)2 (GlcN)1 (GlcNAc)1 (S)2 => (GlcA)2 (GlcNAc)2 (S)2 (catalysed by HGSNAT)
- (GlcA)2 (GlcNAc)2 (S)2 => (GlcA)2 (GlcNAc)1 (S)2 (catalysed by NAGLU)
- (GlcA)2 (GlcNAc)1 (S)2 => (GlcA)2 (GlcNAc)1 (S)1 (catalysed by GeneProduct)
- (GlcA)2 (GlcNAc)1 (S)1 => (GlcA)1 (GlcNAc)1 (S)1 (catalysed by GUSB)
- (GlcA)1 (GlcNAc)1 (S)1 => (GlcA)1 (GlcNAc)1 (catalysed by GNS)
- Keratan sulfate biosynthesis -> Keratan sulfate (dashed line)
- Keratan sulfate => (Gal)2 (GlcNAc)2 (S)3 (catalysed by GeneProduct)
- (Gal)2 (GlcNAc)2 (S)3 => (Gal)2 (GlcNAc)2 (S)2 (catalysed by GALNS)
- (Gal)2 (GlcNAc)2 (S)2 => (Gal)1 (GlcNAc)2 (S)2 (catalysed by GLB1 (TMPPE))
- (Gal)1 (GlcNAc)2 (S)2 => (Gal)1 (GlcNAc)2 (S)1 (catalysed by GNS)
- (Gal)1 (GlcNAc)2 (S)2 => (Gal)1 (GlcNAc)1 (S)1 (catalysed by (HEXA, HEXB))
- (Gal)1 (GlcNAc)2 (S)1 => (Gal)1 (GlcNAc)1 (S)1 (catalysed by (HEXA, HEXB))
- Chondroitin sulfate biosynthesis -> Dermatan sulfate (dashed line)
- Chondroitin sulfate biosynthesis -> Chondroitin sulfate (dashed line)
- Dermatan sulfate => (GalNAc)2 (GlcA)1 (LIdoA)1 (S)3
- (GalNAc)2 (GlcA)1 (LIdoA)1 (S)3 => (GalNAc)2 (GlcA)1 (LIdoA)1 (S)2 (catalysed by IDS)
- (GalNAc)2 (GlcA)1 (LIdoA)1 (S)2 => (GalNAc)2 (GlcA)1 (S)2 (catalysed by IDUA)
- (GalNAc)2 (GlcA)1 (S)2 => (GalNAc)2 (GlcA)1 (S)1 (catalysed by ARSB)
- (GalNAc)2 (GlcA)1 (S)2 => (GalNAc)1 (GlcA)1 (S)1 (catalysed by HYAL4)
- (GalNAc)2 (GlcA)1 (S)1 => (GalNAc)1 (GlcA)1 (S)1 (catalysed by HYAL4)
- Chondroitin sulfate => (GalNAc)2 (GlcA)1 (S)2
- hyaluronan => (GlcA)2 (GlcNAc)2 (catalysed by (HYAL2, HYAL4, HYAL1 (HYAL3)))
- (GlcA)2 (GlcNAc)2 => (GlcA)1 (GlcNAc)2 (catalysed by GUSB)
- (GlcA)1 (GlcNAc)2 => (GlcA)1 (GlcNAc)1 (catalysed by GeneProduct)
- IDS -> OMIM:309900 Mucopolysaccharidosis, Type II (dashed line)
- GALNS -> OMIM:253000 Mucopolysaccharidosis, Type IVA (dashed line)
- GUSB -> OMIM:253220 Mucopolysaccharidosis, Type VII (dashed line)
- IDUA -> OMIM:607014 Hurler Syndrome (dashed line)
- GLB1 (TMPPE) -> OMIM:230500 Gm1-Gangliosidosis, Type I; OMIM:253010 Mucopolysaccharidosis, Type IVB (dashed line)
- SGSH -> OMIM:252900 Mucopolysaccharidosis, Type IIIA (dashed line)
- ARSB -> OMIM:253200 Mucopolysaccharidosis, Type VI (dashed line)
- GNS -> OMIM:252940 Mucopolysaccharidosis, Type IIID (dashed line)
- NAGLU -> OMIM:252920 Mucopolysaccharidosis, Type IIIB (dashed line)
- GlcAbeta is linked to GlcNAcbeta (cleaved by GUSB)
- GlcNAcbeta is linked to GlcAbeta (cleaved by GeneProduct)
- GlcAbeta is linked to GlcNAc (cleaved by GUSB)
- OMIM:253220 Mucopolysaccharidosis, Type VII -> GUSB (dashed line)
- GlcNAcbeta is linked to S (cleaved by ARSB)
- GlcNAcbeta is linked to GlcAbeta (cleaved by HYAL4)
- GlcAbeta is linked to GalNAc (cleaved by GUSB)
- GalNAc is linked to S (cleaved by GALNS)
- S is linked to Galbeta (inhibited by GALNS)
- Galbeta is linked to GalbetaGlcNAcbeta (inhibited by GLB1 (TMPPE))
- GalbetaGlcNAcbeta is linked to S (inhibited by GNS)
- GalbetaGlcNAcbeta is linked to Galbeta (inhibited by (HEXA, HEXB))
- Galbeta is linked to GlcNAcalpha (inhibited by GLB1 (TMPPE))
- GlcNAcalpha is linked to S (inhibited by GNS)
- S is linked to IdoAbeta (inhibited by IDS)
- IdoAbeta is linked to GlcNalpha (cleaved by IDUA)
- GlcNalpha is linked to GlcAbeta (cleaved by NAGLU)
- GlcAbeta is linked to GlcNAcalpha (cleaved by GUSB)
- GlcNAcalpha is linked to GlcAalpha (cleaved by NAGLU)
- S is linked to GlcNalpha (cleaved by SGSH)
- S is linked to GlcAbeta
- S is linked to GlcNAcalpha (cleaved by GNS)
- IdoAbeta is linked to S (cleaved by IDS)
- IdoAbeta is linked to GalNAcbeta (cleaved by IDUA)
- GalNAcbeta is linked to S (cleaved by ARSB)
- GalNAcbeta is linked to GlcAbeta (cleaved by HYAL4)

Genes and proteins (17): GNS, HPSE, GUSB, ARSB, IDUA, HEXA, HYAL2, SGSH, IDS, GALNS, HPSE2, HYAL4, TMPPE, HYAL3, HGSNAT, NAGLU, HEXB

Metabolites: Dermatan sulfate, Keratan sulfate, hyaluronan, (GalNAc)1 (GlcA)1 (S)1, (GlcA)1 (GlcNAc)2, (GlcA)2 (GlcNAc)2, Heparan sulfate, (GalNAc)2 (GlcA)1 (LIdoA)1 (S)3, (GlcA)1 (GlcNAc)1, (GlcA)2 (GlcN)1 (GlcNAc)1 (LIdoA)1 (S)4, (GlcA)1 (GlcNAc)1 (S)1, (GalNAc)2 (GlcA)1 (S)2, (GalNAc)2 (GlcA)1 (LIdoA)1 (S)2, (GlcA)2 (GlcN)1 (GlcNAc)1 (LIdoA)1 (S)3, (GalNAc)2 (GlcA)1 (S)1, (GlcA)2 (GlcNAc)1 (S)1, Chondroitin sulfate, (GlcA)2 (GlcN)1 (GlcNAc)1 (S)3, (GlcA)2 (GlcN)1 (GlcNAc)1 (S)2, (GlcA)2 (GlcNAc)2 (S)2, (GlcA)2 (GlcNAc)1 (S)2, (Gal)2 (GlcNAc)2 (S)3, (Gal)2 (GlcNAc)2 (S)2, (Gal)1 (GlcNAc)2 (S)2, (Gal)1 (GlcNAc)2 (S)1, (Gal)1 (GlcNAc)1 (S)1

Diagram labels: Hyaluronan; Chondroitin sulfate; Heparan sulfate; Keratan sulfate; Dermatan sulfate
References:
- Glycosaminoglycan degradation - Homo sapiens (human) KEGG. KEGG Pathway hsa00531
- Ghiselli G et al. (2016) Drugs affecting glycosaminoglycan metabolism. Drug Discov Today. PMID 27217160